Non-phosphorylated Entner-Doudoroff pathway in Paraflavitalea soli 5GH32-13

Genome GCF_003555545.1 (Bacteroidota); 8 of 11 orthologous groups present.

- Gdh, Glucose 1-dehydrogenase (COG1063; EC 1.1.1.47): D3H65_RS08595 (WP_119049922.1, 346 aa), D3H65_RS08925 (WP_245999708.1, 318 aa)
  (1) D-glucose + NADP(+) = D-glucono-1,5-lactone + NADPH + H(+). (2) D-glucose + NAD(+) = D-glucono-1,5-lactone + NADH + H(+)
- Gld, Glucose 1-dehydrogenase (COG2303; EC 1.1.5.9): D3H65_RS05925 (WP_119049382.1, 753 aa), D3H65_RS07550 (WP_119049678.1, 582 aa), D3H65_RS23565 (WP_119052666.1, 571 aa), D3H65_RS23570 (WP_119052667.1, 559 aa), D3H65_RS25385 (WP_119052983.1, 517 aa)
  a quinone + D-glucose = D-glucono-1,5-lactone + a quinol
- Gnl, Gluconolactonase (COG3386; EC 3.1.1.17): D3H65_RS00175 (WP_119048325.1, 312 aa), D3H65_RS02760 (WP_119048788.1, 277 aa), D3H65_RS07960 (WP_211345646.1, 365 aa), D3H65_RS27470 (WP_119053372.1, 322 aa), D3H65_RS30360 (WP_119053909.1, 304 aa)
  D-glucono-1,5-lactone + H2O = D-gluconate + H(+)
- GntF, Gluconate kinase (COG1070; EC 2.7.1.12): D3H65_RS15210 (WP_211345689.1, 494 aa), D3H65_RS15935 (WP_119051264.1, 517 aa), D3H65_RS19085 (WP_245999530.1, 462 aa), D3H65_RS24005 (WP_119052744.1, 484 aa), D3H65_RS24010 (WP_119052745.1, 480 aa), D3H65_RS31430 (WP_119054724.1, 499 aa)
  D-gluconate + ATP = 6-phospho-D-gluconate + ADP + H(+)
- Gad, Gluconate dehydratase (COG4948; EC 4.2.1.39): D3H65_RS12285 (WP_119050597.1, 345 aa), D3H65_RS15945 (WP_119051266.1, 498 aa), D3H65_RS15960 (WP_119051269.1, 424 aa), D3H65_RS16300 (WP_119051326.1, 355 aa), D3H65_RS31470 (WP_245999633.1, 405 aa)
  D-gluconate = 2-dehydro-3-deoxy-D-gluconate + H2O
- CutA, Glyceraldehyde dehydrogenase large chain (COG1529; EC 1.2.99.8): D3H65_RS05440 (WP_119049289.1, 718 aa), D3H65_RS07855 (WP_119049764.1, 724 aa), D3H65_RS15515 (WP_119051187.1, 738 aa)
  D-glyceraldehyde + A + H2O = (R)-glycerate + AH2 + H(+)
- CutC, Glyceraldehyde dehydrogenase small chain (COG2080; EC 1.2.99.8): D3H65_RS05435 (WP_119049288.1, 151 aa), D3H65_RS07850 (WP_119049762.1, 156 aa), D3H65_RS15520 (WP_119051188.1, 158 aa)
  D-glyceraldehyde + A + H2O = (R)-glycerate + AH2 + H(+)
- GckA, Glycerate 2-kinase (COG2379; EC 2.7.1.165): D3H65_RS26660 (WP_119053219.1, 438 aa)
  (R)-glycerate + ATP = (2R)-2-phosphoglycerate + ADP + H(+)
Not found in this genome: GntK (COG3265), CutB (COG1319), GarK (COG1929)
